L-proline biosynthesis in Saezia sanguinis

Class: Amino-acid biosynthesis. Proteins placed by automatic annotation (unreviewed entries).

Sub-pathway: L-glutamate 5-semialdehyde from L-glutamate
Step 1 of 2: glutamate 5-kinase (EC 2.7.2.11). Genes: proB (CUZ56_01144, A0A433SEP9)
  L-glutamate + ATP = L-glutamyl 5-phosphate + ADP [RHEA:14877]
Step 2 of 2: glutamate-5-semialdehyde dehydrogenase (EC 1.2.1.41). Genes: proA_1 (CUZ56_02054, A0A433SC48)
  L-glutamate 5-semialdehyde + phosphate + NADP(+) = L-glutamyl 5-phosphate + NADPH + H(+) [RHEA:19541]

Sub-pathway: L-proline from L-glutamate 5-semialdehyde
Step 1 of 1: pyrroline-5-carboxylate reductase (EC 1.5.1.2). Genes: proC (CUZ56_01265, A0A433SF02)
  L-proline + NADP(+) = (S)-1-pyrroline-5-carboxylate + NADPH + 2 H(+) [RHEA:14109]
  L-proline + NAD(+) = (S)-1-pyrroline-5-carboxylate + NADH + 2 H(+) [RHEA:14105]
